Organism: Pseudonocardia endophytica. Proteins placed by automatic annotation (unreviewed entries).

Member: phosphogluconate dehydratase (EC 4.2.1.12). Genes: edd (EV378_6913, A0A4R1HZ77)
  6-phospho-D-gluconate = 2-dehydro-3-deoxy-6-phospho-D-gluconate + H2O [RHEA:17277]

Pathway: Entner-Doudoroff pathway (carbohydrate metabolism) in Pseudonocardia endophytica.
